# Acarbose and validamycin biosynthesis - Streptomyces globosus
KEGG pathway sgz00525
Organism: Streptomyces globosus (Prokaryotes > Bacteria > Actinomycetota > Streptomyces)
The steps and any description are KEGG's general ones. This genome's genes are matched to them by orthology.
Class: Metabolism > Biosynthesis of other secondary metabolites

Acarbose biosynthesis, sedoheptulopyranose-7P => acarbose (module M00814, partly present):
(1) alpha-D-Sedoheptulopyranose 7-phosphate => 2-epi-5-epi-Valiolone. alpha-D-Sedoheptulopyranose 7-phosphate <=> 2-epi-5-epi-Valiolone + Orthophosphate (R10937, EC 4.2.3.152). Catalysed by 2-epi-5-epi-valiolone synthase: C0216_19350.
(2) 2-epi-5-epi-Valiolone => 2-epi-5-epi-Valiolone 7-phosphate. ATP + 2-epi-5-epi-Valiolone <=> ADP + 2-epi-5-epi-Valiolone 7-phosphate (R11185, EC 2.7.1.188). Catalysed by 2-epi-5-epi-valiolone 7-kinase: C0216_19335.
(3) 2-epi-5-epi-Valiolone 7-phosphate <=> 5-epi-Valiolone 7-phosphate (R11081, EC 5.1.3.35). Catalysed by 2-epi-5-epi-valiolone 7-phosphate 2-epimerase: C0216_19325.
(4) 5-epi-Valiolone 7-phosphate => 5-epi-Valiolol 7-phosphate. 5-epi-Valiolone 7-phosphate + NADH + H+ <=> 5-epi-Valiolol 7-phosphate + NAD+ (R11243, EC 1.1.1.-). Catalysed by 2-epi-valiolone-7-phosphate 1-reductase: C0216_19330.
(5) 5-epi-Valiolol 7-phosphate <=> 1-epi-Valienol 7-phosphate (R11244). Catalysed by cyclitol oxidoreductase: C0216_19345.
(6) 1-epi-Valienol 7-phosphate => 1,7-Diphospho-1-epi-valienol. Reaction R11245. No gene is listed for this step.
(7) 1,7-Diphospho-1-epi-valienol => NDP-1-epi-valienol 7-phosphate. Reaction R11246. No gene is listed for this step.
(8) dTDP-4-amino-4,6-dideoxy-D-glucose + NDP-1-epi-valienol 7-phosphate => dTDP-acarviose-7-phosphate. Reaction R11247. No gene is listed for this step.
(9) dTDP-acarviose-7-phosphate => Acarbose 7IV-phosphate. Reaction R11248. No gene is listed for this step.
(10) Acarbose 7IV-phosphate => Acarbose. Reaction R11305. No gene is listed for this step.

Further reactions:
  Acarbose => Acarbose 7IV-phosphate. ATP + Acarbose <=> ADP + Acarbose 7IV-phosphate (R11184, EC 2.7.1.187). Catalysed by acarbose 7IV-phosphotransferase: C0216_15315.
  D-Glucose 1-phosphate => dTDP-glucose. dTTP + D-Glucose 1-phosphate <=> Diphosphate + dTDP-glucose (R02328, EC 2.7.7.24). Catalysed by glucose-1-phosphate thymidylyltransferase: rfbA (C0216_02865).
  dTDP-glucose => dTDP-4-oxo-6-deoxy-D-glucose. dTDP-glucose <=> dTDP-4-oxo-6-deoxy-D-glucose + H2O (R06513, EC 4.2.1.46). Catalysed by dTDP-glucose 4,6-dehydratase: rfbB (C0216_02870).
